Vitamin B6 metabolism - Bradyrhizobium arachidis
KEGG pathway barh00750
Organism: Bradyrhizobium arachidis (Prokaryotes > Bacteria > Alphaproteobacteria > Bradyrhizobium)
Projected from a reference pathway through KEGG orthologs, so not all of it need apply to this organism.
Class: Metabolism > Metabolism of cofactors and vitamins

Pyridoxal phosphate biosynthesis, erythrose-4P => pyridoxal-P (module M00124, partly present)
(1) D-Erythrose 4-phosphate <=> 4-Phospho-D-erythronate. Reaction R01825. No gene is listed for this step.
(2) 4-Phospho-D-erythronate <=> 2-Oxo-3-hydroxy-4-phosphobutanoate. Reaction R04210. No gene is listed for this step.
(3) 2-Oxo-3-hydroxy-4-phosphobutanoate <=> O-Phospho-4-hydroxy-L-threonine. O-Phospho-4-hydroxy-L-threonine + 2-Oxoglutarate <=> 2-Oxo-3-hydroxy-4-phosphobutanoate + L-Glutamate (R05085, EC 2.6.1.52). Catalysed by phosphoserine aminotransferase: WN72_42085.
(4) O-Phospho-4-hydroxy-L-threonine => 2-Amino-3-oxo-4-phosphonooxybutyrate. O-Phospho-4-hydroxy-L-threonine + NAD+ <=> 2-Amino-3-oxo-4-phosphonooxybutyrate + NADH + H+ (R05681, EC 1.1.1.262). Catalysed by 4-hydroxythreonine-4-phosphate dehydrogenase: WN72_22145, WN72_24085, WN72_39015.
(5) 2-Amino-3-oxo-4-phosphonooxybutyrate => 3-Amino-2-oxopropyl phosphate. 2-Amino-3-oxo-4-phosphonooxybutyrate <=> 3-Amino-2-oxopropyl phosphate + CO2 (R07406, EC 1.1.1.262). Catalysed by 4-hydroxythreonine-4-phosphate dehydrogenase: WN72_22145, WN72_24085, WN72_39015.
(6) 3-Amino-2-oxopropyl phosphate => Pyridoxine phosphate. 3-Amino-2-oxopropyl phosphate + 1-Deoxy-D-xylulose 5-phosphate <=> Pyridoxine phosphate + Orthophosphate + 2 H2O (R05838, EC 2.6.99.2). Catalysed by pyridoxine 5-phosphate synthase: WN72_28205.
(7) Pyridoxine phosphate => Pyridoxal phosphate. Pyridoxine phosphate + Oxygen <=> Hydrogen peroxide + Pyridoxal phosphate (R00278, EC 1.4.3.5). Catalysed by pyridoxamine 5'-phosphate oxidase: pdxH (WN72_13700).

Further reactions
O-Phospho-4-hydroxy-L-threonine => 4-Hydroxy-L-threonine. O-Phospho-4-hydroxy-L-threonine + H2O <=> 4-Hydroxy-L-threonine + Orthophosphate (R05086, EC 4.2.3.1). Catalysed by threonine synthase: WN72_26860, WN72_41350, WN72_45365.
Pyridoxal => Pyridoxal phosphate. ATP + Pyridoxal <=> ADP + Pyridoxal phosphate (R00174, EC 2.7.1.35). Catalysed by pyridoxine kinase: WN72_23410.
4-Pyridoxate => 2-Methyl-3-hydroxy-5-formylpyridine-4-carboxylate. 4-Pyridoxate + Acceptor <=> 2-Methyl-3-hydroxy-5-formylpyridine-4-carboxylate + Reduced acceptor (R02993, EC 1.1.99.42). Catalysed by 4-pyridoxate dehydrogenase: WN72_45755.
Pyridoxine <=> Pyridoxal. Pyridoxine + Oxygen <=> Pyridoxal + Hydrogen peroxide (R01711, EC 1.4.3.5). Catalysed by pyridoxamine 5'-phosphate oxidase: pdxH.
Pyridoxine => Pyridoxine phosphate. ATP + Pyridoxine <=> ADP + Pyridoxine phosphate (R01909, EC 2.7.1.35). Catalysed by pyridoxine kinase: WN72_23410.
Pyridoxamine phosphate => Pyridoxal phosphate. Pyridoxamine phosphate + H2O + Oxygen <=> Pyridoxal phosphate + Ammonia + Hydrogen peroxide (R00277, EC 1.4.3.5). Catalysed by pyridoxamine 5'-phosphate oxidase: pdxH.
Pyridoxamine <=> Pyridoxal. Pyridoxamine + H2O + Oxygen <=> Pyridoxal + Ammonia + Hydrogen peroxide (R01710, EC 1.4.3.5). Catalysed by pyridoxamine 5'-phosphate oxidase: pdxH.
Pyridoxamine => Pyridoxamine phosphate. ATP + Pyridoxamine <=> ADP + Pyridoxamine phosphate (R02493, EC 2.7.1.35). Catalysed by pyridoxine kinase: WN72_23410.
